One subsystem of EMBL GEMs Tepidimonas taiwanensis VT154 175, a genome-scale metabolic model of Tepidimonas taiwanensis VT154 175: 30 reactions and 22 genes.
The model file names no subsystems; reactions are grouped by the subsystem or pathway that their identifiers have in BiGG, VMH, KEGG or MetaCyc, so a group may be only a fragment of its pathway.

reaction | equation | compartment | EC | gene rule | PMID
Calcium / sodium antiporter (1:1) | Calcium [cytosol] + Sodium [periplasm] <-> Sodium [cytosol] + Calcium [periplasm] | several | - | WP_082007541.1 | -
Chloride transport out via proton antiport (2:1) (periplasm) | H+ [cytosol] + 2 Chloride [periplasm] -> 2 Chloride [cytosol] + H+ [periplasm] | several | - | WP_058616657.1 | -
Cuprous Oxidase (Cu+1) | 4 Cu+ + 4 H+ + O2 -> 4 Cu2+ + 2 H2O | periplasm | 1.16.3 | WP_043702097.1 or WP_043703919.1 | -
Copper transport in via permease (no H+) | Cu2+ [periplasm] -> Cu2+ [cytosol] | several | - | - | -
Copper (Cu+2) ABC transporter (periplasm) | ATP [cytosol] + Cu2+ [cytosol] + H2O [cytosol] -> ADP [cytosol] + H+ [cytosol] + Phosphate [cytosol] + Cu2+ [periplasm] | several | 3.6.3.4 | WP_043699314.1 | -
Fe-enterobactin transport via ABC system (periplasm) | ATP [cytosol] + H2O [cytosol] + Fe-enterobactin [periplasm] -> ADP [cytosol] + Fe-enterobactin [cytosol] + H+ [cytosol] + Phosphate [cytosol] | several | 3.6.3.34 | - | -
Fe-enterobactin reduction (Fe(III)-unloading) | 2 Fe-enterobactin + Reduced FMN -> 2 Enterochelin + 2 Fe2+ + FMN + 2 H+ | cytosol | - | - | -
Iron (Fe+2) transport out via proton antiport (periplasm) | Fe2+ [cytosol] + H+ [periplasm] -> H+ [cytosol] + Fe2+ [periplasm] | several | - | WP_043698692.1 | -
Iron (II) transport via ABC system (periplasm) | ATP [cytosol] + H2O [cytosol] + Fe2+ [periplasm] -> ADP [cytosol] + Fe2+ [cytosol] + H+ [cytosol] + Phosphate [cytosol] | several | - | WP_082007622.1 | -
Ferroxidase | 4 Fe2+ + 4 H+ + O2 -> 4 Fe3+ + 2 H2O | periplasm | 1.16.3.1 | WP_043702097.1 or WP_043703919.1 | -
Iron (III) transport via ABC system (periplasm to cytoplasm) | ATP [cytosol] + H2O [cytosol] + Fe3+ [periplasm] -> ADP [cytosol] + Fe3+ [cytosol] + H+ [cytosol] + Phosphate [cytosol] | several | 3.6.3.30 | WP_043703101.1 and WP_082007556.1 and WP_082007679.1 | -
Enterochelin transport (secretion periplasm) | Enterochelin [periplasm] + H+ [periplasm] -> H+ [cytosol] + Enterochelin [extracellular space] | several | - | WP_082007553.1 | -
Magnesium (+2) transport in via diffusion | Magnesium [periplasm] -> Magnesium [cytosol] | several | - | WP_043699449.1 | -
Magnesium (Mg+2) ABC transporter (ubtake, periplasm) | ATP [cytosol] + H2O [cytosol] + Magnesium [periplasm] -> ADP [cytosol] + H+ [cytosol] + Magnesium [cytosol] + Phosphate [cytosol] | several | 3.6.3.2 | WP_043701176.1 | -
Manganese (Mn+2) transport out via proton antiport (periplasm) | Mn2+ [cytosol] + H+ [periplasm] -> H+ [cytosol] + Mn2+ [periplasm] | several | - | WP_043698692.1 or WP_082007554.1 | -
Molybdate transport via ABC system (periplasm) | ATP [cytosol] + H2O [cytosol] + Molybdate [periplasm] -> ADP [cytosol] + H+ [cytosol] + Molybdate [cytosol] + Phosphate [cytosol] | several | 3.6.3.29 | - | -
Sodium transport out via proton antiport (cytoplasm to periplasm) | Sodium [cytosol] + H+ [periplasm] -> H+ [cytosol] + Sodium [periplasm] | several | - | WP_043699944.1 or WP_052231709.1 | -
Ammonia reversible transport (periplasm) | Ammonium [periplasm] <-> Ammonium [cytosol] | several | - | WP_043702792.1 (can also be spontaneous) | -
Nitrate transport in via nitrite antiport (periplasm) | Nitrite [cytosol] + Nitrate [periplasm] -> Nitrate [cytosol] + Nitrite [periplasm] | several | - | WP_043703202.1 | -
O2 transport via diffusion (periplasm) | O2 [periplasm] <-> O2 [cytosol] | several | - | none (spontaneous) | -
Sulfate transport in via proton symport (periplasm to cytoplasm) | H+ [periplasm] + Sulfate [periplasm] -> H+ [cytosol] + Sulfate [cytosol] | several | - | - | -
Zinc (Zn+2) transport out via proton antiport (periplasm) | Zinc [cytosol] + H+ [periplasm] -> H+ [cytosol] + Zinc [periplasm] | several | - | WP_043698692.1 or WP_082007554.1 | -
Cadmium (Cd+2) transport out via proton antiport (periplasm) | Cadmium [cytosol] + H+ [periplasm] -> H+ [cytosol] + Cadmium [periplasm] | several | - | WP_043698692.1 or WP_082007554.1 | -
Cadmium (+2) transport in via permease (no H+) | Cadmium [periplasm] -> Cadmium [cytosol] | several | - | - | -
Cobalt (Co+2) transport out via proton antiport (periplasm) | Co2+ [cytosol] + H+ [periplasm] -> H+ [cytosol] + Co2+ [periplasm] | several | - | WP_043698692.1 or WP_082007554.1 | -
Cobalt transport in via permease (no H+) | Co2+ [periplasm] -> Co2+ [cytosol] | several | - | WP_043699449.1 | -
Potassium transport in via proton symport (periplasm) | H+ [periplasm] + Potassium [periplasm] -> H+ [cytosol] + Potassium [cytosol] | several | - | WP_043700454.1 or WP_082007589.1 or (WP_043700454.1 and WP_052231524.1) | -
Potassium transport out via proton antiport (periplasm) | Potassium [cytosol] + H+ [periplasm] -> H+ [cytosol] + Potassium [periplasm] | several | - | WP_043699598.1 or WP_043699944.1 | -
Nickle (Ni+2) transport out via proton antiport (periplasm) | Nickel [cytosol] + H+ [periplasm] -> H+ [cytosol] + Nickel [periplasm] | several | - | WP_043698692.1 or WP_082007554.1 | -
Nickel (+2) transport in via permease (no H+) | Nickel [periplasm] -> Nickel [cytosol] | several | - | WP_043699449.1 | -

Genes: WP_082007541.1, WP_043698692.1, WP_082007554.1, WP_058616657.1, WP_043699449.1, WP_043702097.1, WP_043703919.1, WP_043699314.1, WP_082007622.1, WP_043703101.1, WP_082007556.1, WP_082007679.1, WP_082007553.1, WP_043700454.1, WP_082007589.1, WP_052231524.1, WP_043699598.1, WP_043699944.1, WP_043701176.1, WP_052231709.1, WP_043702792.1, WP_043703202.1

Subsystem: Inorganic Ion Transport and Metabolism